# Protein biosynthesis > translation initiation > Pre-Initiation Complex (PIC) module > eIF2 Met-tRNA binding factor activity > eIF2-alpha kinase (GCN2)

Organism: Quercus lobata
Source: MapMan bin assignment (PLAZA 5.0)

Genes assigned to this bin (1):
- QL10p048816

Identifier: 17.4.1.2.5
Parent bin: Protein biosynthesis > translation initiation > Pre-Initiation Complex (PIC) module > eIF2 Met-tRNA binding factor activity
